# Phosphatidylinositol signaling system - Anomalospiza imberbis (cuckoo-finch)
KEGG pathway aib04070
Organism: Anomalospiza imberbis (cuckoo-finch) (Eukaryotes > Animals > Birds > Passeriformes)
Projected from a reference pathway through KEGG orthologs, so not all of it need apply to this organism.
Only part of this genome's gene assignments is listed here.
Class: Environmental Information Processing > Signal transduction

Reactions:
- 1D-myo-Inositol 3-phosphate => myo-Inositol. 1D-myo-Inositol 3-phosphate + H2O <=> myo-Inositol + Orthophosphate (R01187, EC 3.1.3.25). Catalysed by myo-inositol-1(or 4)-monophosphatase: IMPA1 (137471560), IMPA2 (137475395).
- 1-Phosphatidyl-D-myo-inositol => 1,2-Diacyl-sn-glycerol + Inositol 1-phosphate. 1-Phosphatidyl-D-myo-inositol + H2O <=> Inositol 1-phosphate + 1,2-Diacyl-sn-glycerol (R03332, EC 3.1.4.11). Catalysed by phosphatidylinositol phospholipase C, gamma-1: PLCG1 (137484013), 137487116; phosphatidylinositol phospholipase C, delta: PLCD1 (137464259), PLCD4 (137477006), PLCD3 (137486846); phosphatidylinositol phospholipase C, beta: PLCB4 (137471611), PLCB1 (137471627), PLCB2 (137476320); phosphatidylinositol phospholipase C, gamma-2: PLCG2 (137481387).
- Inositol 1-phosphate => myo-Inositol. Inositol 1-phosphate + H2O <=> myo-Inositol + Orthophosphate (R01185, EC 3.1.3.25). Catalysed by myo-inositol-1(or 4)-monophosphatase: IMPA1, IMPA2.
- 1,2-Diacyl-sn-glycerol => Phosphatidate. ATP + 1,2-Diacyl-sn-glycerol <=> ADP + Phosphatidate (R02240, EC 2.7.1.107). Catalysed by diacylglycerol kinase (ATP): DGKQ (137464564), DGKH (137469491), DGKI (137474357), DGKZ (137475832), DGKD (137480102), 137480200, 137482596, DGKE (137485260), DGKB (137485405).
- 1-Phosphatidyl-D-myo-inositol => 1-Phosphatidyl-1D-myo-inositol 4-phosphate. ATP + 1-Phosphatidyl-D-myo-inositol <=> ADP + 1-Phosphatidyl-1D-myo-inositol 4-phosphate (R03361, EC 2.7.1.67). Catalysed by phosphatidylinositol 4-kinase A: PI4KA (137484757); phosphatidylinositol 4-kinase B: PI4KB (137463622).
- 1-Phosphatidyl-1D-myo-inositol 4-phosphate => 1-Phosphatidyl-D-myo-inositol 4,5-bisphosphate. ATP + 1-Phosphatidyl-1D-myo-inositol 4-phosphate <=> ADP + 1-Phosphatidyl-D-myo-inositol 4,5-bisphosphate (R03469, EC 2.7.1.68). Catalysed by 1-phosphatidylinositol-4-phosphate 5-kinase: PIP5K1C (137463061), PIP5K1B (137464686).
- 1-Phosphatidyl-D-myo-inositol 4,5-bisphosphate => D-myo-Inositol 1,4,5-trisphosphate + 1,2-Diacyl-sn-glycerol. 1-Phosphatidyl-D-myo-inositol 4,5-bisphosphate + H2O <=> D-myo-Inositol 1,4,5-trisphosphate + 1,2-Diacyl-sn-glycerol (R03435, EC 3.1.4.11). Catalysed by phosphatidylinositol phospholipase C, gamma-1: PLCG1, 137487116; phosphatidylinositol phospholipase C, delta: PLCD1, PLCD4, PLCD3; phosphatidylinositol phospholipase C, beta: PLCB4, PLCB1, PLCB2; phosphatidylinositol phospholipase C, gamma-2: PLCG2.
- myo-Inositol 4-phosphate => myo-Inositol. myo-Inositol 4-phosphate + H2O <=> myo-Inositol + Orthophosphate (R01186, EC 3.1.3.25). Catalysed by myo-inositol-1(or 4)-monophosphatase: IMPA1, IMPA2.
- D-myo-Inositol 1,4,5-trisphosphate => 1D-myo-Inositol 1,3,4,5-tetrakisphosphate. ATP + D-myo-Inositol 1,4,5-trisphosphate <=> ADP + 1D-myo-Inositol 1,3,4,5-tetrakisphosphate (R03433, EC 2.7.1.127). Catalysed by 1D-myo-inositol-triphosphate 3-kinase: ITPKB (137471531), ITPKA (137475781).
- 1D-myo-Inositol 1,3,4-trisphosphate => 1D-myo-Inositol 1,3,4,6-tetrakisphosphate. ATP + 1D-myo-Inositol 1,3,4-trisphosphate <=> ADP + 1D-myo-Inositol 1,3,4,6-tetrakisphosphate (R03429, EC 2.7.1.159). Catalysed by inositol-1,3,4-trisphosphate 5/6-kinase / inositol-tetrakisphosphate 1-kinase: ITPK1 (137475356).
- 1D-myo-Inositol 1,3,4,6-tetrakisphosphate => 1D-myo-Inositol 1,3,4,5,6-pentakisphosphate. ATP + 1D-myo-Inositol 1,3,4,6-tetrakisphosphate <=> ADP + 1D-myo-Inositol 1,3,4,5,6-pentakisphosphate (R03478, EC 2.7.1.140). Catalysed by inositol-polyphosphate multikinase: IPMK (137477822).
- 1D-myo-Inositol 1,3,4,5,6-pentakisphosphate => Phytic acid. Phytic acid + ADP <=> 1D-myo-Inositol 1,3,4,5,6-pentakisphosphate + ATP (R05202, EC 2.7.1.158). Catalysed by inositol-pentakisphosphate 2-kinase: IPPK (137480483).
- Phytic acid => 1-Diphosinositol pentakisphosphate. ATP + Phytic acid <=> ADP + 1-Diphosinositol pentakisphosphate (R05799, EC 2.7.4.24). Catalysed by inositol-hexakisphosphate/diphosphoinositol-pentakisphosphate 1-kinase: PPIP5K2 (137465223), PPIP5K1 (137481599).
- 1-Diphosinositol pentakisphosphate => 1D-myo-Inositol 1,5-bis(diphosphate) 2,3,4,6-tetrakisphosphate. ATP + 1-Diphosinositol pentakisphosphate <=> ADP + 1D-myo-Inositol 1,5-bis(diphosphate) 2,3,4,6-tetrakisphosphate (R10548, EC 2.7.4.21). Catalysed by inositol-hexakisphosphate 5-kinase: IP6K1 (137480494), IP6K2 (137480665).
- Phytic acid => 5-PP-InsP5. ATP + Phytic acid <=> ADP + 5-PP-InsP5 (R09087, EC 2.7.4.21). Catalysed by inositol-hexakisphosphate 5-kinase: IP6K1, IP6K2.
- 5-PP-InsP5 => 1D-myo-Inositol 1,5-bis(diphosphate) 2,3,4,6-tetrakisphosphate. ATP + 5-PP-InsP5 <=> ADP + 1D-myo-Inositol 1,5-bis(diphosphate) 2,3,4,6-tetrakisphosphate (R08964, EC 2.7.4.24). Catalysed by inositol-hexakisphosphate/diphosphoinositol-pentakisphosphate 1-kinase: PPIP5K2, PPIP5K1.
- 1D-myo-Inositol 1,3,4-trisphosphate => D-myo-Inositol 1,3-bisphosphate. 1D-myo-Inositol 1,3,4-trisphosphate + H2O <=> D-myo-Inositol 1,3-bisphosphate + Orthophosphate (R10950, EC 3.1.3.66). Catalysed by inositol polyphosphate-4-phosphatase: INPP4A (137469706), INPP4B (137472702).
- D-myo-Inositol 1,3-bisphosphate => Inositol 1-phosphate. D-myo-Inositol 1,3-bisphosphate + H2O <=> Inositol 1-phosphate + Orthophosphate (R03330, EC 3.1.3.64). Catalysed by myotubularin: MTM1 (137482563).
- 1D-myo-Inositol 1,3,4,5-tetrakisphosphate => 1D-myo-Inositol 1,3,4,5,6-pentakisphosphate. ATP + 1D-myo-Inositol 1,3,4,5-tetrakisphosphate <=> ADP + 1D-myo-Inositol 1,3,4,5,6-pentakisphosphate (R10953, EC 2.7.1.151). Catalysed by inositol-polyphosphate multikinase: IPMK.
- D-myo-Inositol 1,4,5-trisphosphate => 1D-myo-Inositol 1,4,5,6-tetrakisphosphate. ATP + D-myo-Inositol 1,4,5-trisphosphate <=> ADP + 1D-myo-Inositol 1,4,5,6-tetrakisphosphate (R05800, EC 2.7.1.151). Catalysed by inositol-polyphosphate multikinase: IPMK.
- 1D-myo-Inositol 1,4,5,6-tetrakisphosphate => 1D-myo-Inositol 1,3,4,5,6-pentakisphosphate. ATP + 1D-myo-Inositol 1,4,5,6-tetrakisphosphate <=> ADP + 1D-myo-Inositol 1,3,4,5,6-pentakisphosphate (R05801, EC 2.7.1.151). Catalysed by inositol-polyphosphate multikinase: IPMK.
- 1-Phosphatidyl-D-myo-inositol 4,5-bisphosphate => 1-Phosphatidyl-1D-myo-inositol 4-phosphate. 1-Phosphatidyl-D-myo-inositol 4,5-bisphosphate + H2O <=> 1-Phosphatidyl-1D-myo-inositol 4-phosphate + Orthophosphate (R04404, EC 3.1.3.36). Catalysed by inositol polyphosphate 5-phosphatase INPP5B/F: INPP5B (137462439), OCRL (137482605); inositol polyphosphate 5-phosphatase INPP5E: INPP5E (137486093); synaptojanin: SYNJ1 (137469738), SYNJ2 (137470899).
- 1-Phosphatidyl-1D-myo-inositol 4-phosphate => 1-Phosphatidyl-1D-myo-inositol 3,4-bisphosphate. ATP + 1-Phosphatidyl-1D-myo-inositol 4-phosphate <=> ADP + 1-Phosphatidyl-1D-myo-inositol 3,4-bisphosphate (R05795, EC 2.7.1.154). Catalysed by phosphatidylinositol-4-phosphate 3-kinase: PIK3C2B (137462736), PIK3C2G (137474875), PIK3C2A (137476069); phosphoinositide-3-kinase regulatory subunit alpha/beta/delta: PIK3R2 (137463108), PIK3R1 (137464681), PIK3R3 (137478635).
- 1-Phosphatidyl-1D-myo-inositol 3,4-bisphosphate => 1-Phosphatidyl-1D-myo-inositol 3-phosphate. D-myo-Inositol 3,4-bisphosphate + H2O <=> 1D-myo-Inositol 3-phosphate + Orthophosphate (R04372, EC 3.1.3.66). Catalysed by inositol polyphosphate-4-phosphatase: INPP4A, INPP4B.
- 1-Phosphatidyl-1D-myo-inositol 3-phosphate => 1-Phosphatidyl-D-myo-inositol. 1-Phosphatidyl-1D-myo-inositol 3-phosphate + H2O <=> 1-Phosphatidyl-D-myo-inositol + Orthophosphate (R03363, EC 3.1.3.64, 3.1.3.67). Catalysed by myotubularin: MTM1; phosphatidylinositol-3,4,5-trisphosphate 3-phosphatase and dual-specificity protein phosphatase PTEN: PTEN (137477798).
- 1-Phosphatidyl-D-myo-inositol => 1-Phosphatidyl-1D-myo-inositol 3-phosphate. ATP + 1-Phosphatidyl-D-myo-inositol <=> ADP + 1-Phosphatidyl-1D-myo-inositol 3-phosphate (R03362, EC 2.7.1.137, 2.7.1.154). Catalysed by phosphatidylinositol 3-kinase: PIK3C3 (137464932); phosphatidylinositol-4-phosphate 3-kinase: PIK3C2B, PIK3C2G, PIK3C2A; phosphoinositide-3-kinase regulatory subunit alpha/beta/delta: PIK3R2, PIK3R1, PIK3R3.
- 1-Phosphatidyl-1D-myo-inositol 3-phosphate => 1-Phosphatidyl-1D-myo-inositol 3,5-bisphosphate. ATP + 1-Phosphatidyl-1D-myo-inositol 3-phosphate <=> ADP + 1-Phosphatidyl-1D-myo-inositol 3,5-bisphosphate (R05802, EC 2.7.1.150). Catalysed by 1-phosphatidylinositol-3-phosphate 5-kinase: PIKFYVE (137477230).
- 1-Phosphatidyl-1D-myo-inositol 3,5-bisphosphate => 1-Phosphatidyl-1D-myo-inositol 5-phosphate. 1-Phosphatidyl-1D-myo-inositol 3,5-bisphosphate + H2O <=> 1-Phosphatidyl-1D-myo-inositol 5-phosphate + Orthophosphate (R10928, EC 3.1.3.95). Catalysed by myotubularin: MTM1; myotubularin-related protein 1/2: MTMR2 (137469087), MTMR1 (137482558); myotubularin-related protein 3/4: MTMR3 (137484950), MTMR4 (137485555); myotubularin-related protein 14: MTMR14 (137480738).
- 1-Phosphatidyl-1D-myo-inositol 5-phosphate => 1-Phosphatidyl-D-myo-inositol 4,5-bisphosphate. ATP + 1-Phosphatidyl-1D-myo-inositol 5-phosphate <=> ADP + 1-Phosphatidyl-D-myo-inositol 4,5-bisphosphate (R05803, EC 2.7.1.149). Catalysed by 1-phosphatidylinositol-5-phosphate 4-kinase: PIP4K2B (137486643), PIP4K2C (137487030), PIP4K2A (137487161).
- 1-Phosphatidyl-D-myo-inositol 4,5-bisphosphate => Phosphatidylinositol-3,4,5-trisphosphate. ATP + 1-Phosphatidyl-D-myo-inositol 4,5-bisphosphate <=> ADP + Phosphatidylinositol-3,4,5-trisphosphate (R04545, EC 2.7.1.153). Catalysed by phosphatidylinositol-4,5-bisphosphate 3-kinase catalytic subunit alpha/beta/delta: PIK3CD (137461767), PIK3CA (137479776), PIK3CB (137480242); phosphoinositide-3-kinase regulatory subunit alpha/beta/delta: PIK3R2, PIK3R1, PIK3R3.
- Phosphatidylinositol-3,4,5-trisphosphate => 1-Phosphatidyl-D-myo-inositol 4,5-bisphosphate. Phosphatidylinositol-3,4,5-trisphosphate + H2O <=> 1-Phosphatidyl-D-myo-inositol 4,5-bisphosphate + Orthophosphate (R04513, EC 3.1.3.67). Catalysed by phosphatidylinositol-3,4,5-trisphosphate 3-phosphatase and dual-specificity protein phosphatase PTEN: PTEN.
- 1-Phosphatidyl-D-myo-inositol 4,5-bisphosphate => 1-Phosphatidyl-1D-myo-inositol 5-phosphate. 1-Phosphatidyl-D-myo-inositol 4,5-bisphosphate + H2O <=> 1-Phosphatidyl-1D-myo-inositol 5-phosphate + Orthophosphate (R08981, EC 3.1.3.78). Catalysed by phosphatidylinositol-4,5-bisphosphate 4-phosphatase: PIP4P2 (137471151).
- Phosphatidylinositol-3,4,5-trisphosphate => 1-Phosphatidyl-1D-myo-inositol 3,4-bisphosphate. Phosphatidylinositol-3,4,5-trisphosphate + H2O <=> 1-Phosphatidyl-1D-myo-inositol 3,4-bisphosphate + Orthophosphate (R09827, EC 3.1.3.36, 3.1.3.86). Catalysed by inositol polyphosphate 5-phosphatase INPP5B/F: INPP5B, OCRL; phosphatidylinositol-3,4,5-trisphosphate 5-phosphatase 1: INPP5D (137480114); phosphatidylinositol-3,4,5-trisphosphate 5-phosphatase 2: INPPL1 (137468755), 137482358; inositol polyphosphate 5-phosphatase INPP5E: INPP5E; synaptojanin: SYNJ1, SYNJ2.
- 1-Phosphatidyl-1D-myo-inositol 3,4-bisphosphate => 1-Phosphatidyl-1D-myo-inositol 4-phosphate. 1-Phosphatidyl-1D-myo-inositol 3,4-bisphosphate + H2O <=> 1-Phosphatidyl-1D-myo-inositol 4-phosphate + Orthophosphate (R06875, EC 3.1.3.64). Catalysed by myotubularin: MTM1.
- 1-Phosphatidyl-1D-myo-inositol 4-phosphate => 1,2-Diacyl-sn-glycerol + 1D-myo-Inositol 1,4-bisphosphate. 1-Phosphatidyl-1D-myo-inositol 4-phosphate + H2O <=> 1D-myo-Inositol 1,4-bisphosphate + 1,2-Diacyl-sn-glycerol (R10952, EC 3.1.4.11). Catalysed by phosphatidylinositol phospholipase C, gamma-1: PLCG1, 137487116; phosphatidylinositol phospholipase C, delta: PLCD1, PLCD4, PLCD3; phosphatidylinositol phospholipase C, beta: PLCB4, PLCB1, PLCB2; phosphatidylinositol phospholipase C, gamma-2: PLCG2.
- 1-Phosphatidyl-1D-myo-inositol 4-phosphate => 1-Phosphatidyl-D-myo-inositol. 1-Phosphatidyl-1D-myo-inositol 4-phosphate + H2O <=> 1-Phosphatidyl-D-myo-inositol + Orthophosphate (R11680, EC 3.1.3.-). Catalysed by phosphatidylinositol 4-phosphatase: SACM1L (137482104); phosphatidylinositol 4-phosphatase: INPP5F (137478364).
- 1-Phosphatidyl-D-myo-inositol => 1-Phosphatidyl-1D-myo-inositol 5-phosphate. ATP + 1-Phosphatidyl-D-myo-inositol <=> ADP + 1-Phosphatidyl-1D-myo-inositol 5-phosphate (R10951, EC 2.7.1.150). Catalysed by 1-phosphatidylinositol-3-phosphate 5-kinase: PIKFYVE.

Other genes on the map:
- CALM2 (137471311): calmodulin [K02183]
- 137474931: calmodulin [K02183]
- CALM1 (137475385): calmodulin [K02183]
- PRKCA (137485477): classical protein kinase C alpha type [K02677; EC 2.7.11.13]
- ITPR1 (137480892): inositol 1,4,5-triphosphate receptor type 1 [K04958]
- ITPR2 (137474290): inositol 1,4,5-triphosphate receptor type 2 [K04959]
- BPNT2 (137472855): Golgi-resident PAP phosphatase [K15759; EC 3.1.3.7]
- PRKCB (137483893): classical protein kinase C beta type [K19662; EC 2.7.11.13]
